Tetrahydrofolate interconversion in Chitiniphilus eburneus

Class: One-carbon metabolism. Proteins placed by automatic annotation (unreviewed entries).

Member: glycine hydroxymethyltransferase (EC 2.1.2.1). Genes: glyA (FAZ21_12630, A0A4U0PWH0)
  (6R)-5,10-methylene-5,6,7,8-tetrahydrofolate + glycine + H2O = (6S)-5,6,7,8-tetrahydrofolate + L-serine [RHEA:15481]
Member: methylenetetrahydrofolate reductase (NADH) (EC 1.5.1.54); methylenetetrahydrofolate reductase [NAD(P)H] (EC 1.5.1.20). Genes: metF (FAZ21_14400, A0A4U0PPA7)
  (6S)-5-methyl-5,6,7,8-tetrahydrofolate + NAD(+) = (6R)-5,10-methylene-5,6,7,8-tetrahydrofolate + NADH + H(+) [RHEA:19821]
Member: methenyltetrahydrofolate cyclohydrolase (EC 3.5.4.9); methylenetetrahydrofolate dehydrogenase (NADP(+)) (EC 1.5.1.5). Genes: folD (FAZ21_18355, A0A4U0PCD2)
  (6R)-5,10-methenyltetrahydrofolate + H2O = (6R)-10-formyltetrahydrofolate + H(+) [RHEA:23700]
  (6R)-5,10-methylene-5,6,7,8-tetrahydrofolate + NADP(+) = (6R)-5,10-methenyltetrahydrofolate + NADPH [RHEA:22812]
